Disease: lethal congenital contracture syndrome 12
Species: Mus musculus
Database: Rat Genome Database disease ontology annotations
Description: A lethal congenital contracture syndrome characterized by onset in utero that results in death in utero or during the perinatal period unless there is significant medical intervention, including mechanical ventilation and parenteral/ tube-feeding; however these patients also die in infancy or in the first years of life that has material basis in homozygous mutation in the dystonin gene on chromosome 6p12.
Identifier: DOID:0061268
Parent terms: is a lethal congenital contracture syndrome
Evidence codes: ISO sequence orthology

Genes annotated directly (1):
- Dst (dystonin): ISO from OMIM; ISO from ClinVar PMID:22522446
